Pentose phosphate pathway - Paraburkholderia kirstenboschensis
KEGG pathway pkf00030
Organism: Paraburkholderia kirstenboschensis (Prokaryotes > Bacteria > Betaproteobacteria > Paraburkholderia)
Genes are placed on KEGG's reference pathway by orthology. The organism may not use every step.
Class: Metabolism > Carbohydrate metabolism

Pentose phosphate pathway (Pentose phosphate cycle) (module M00004, complete in this genome)
1) beta-D-Glucose 6-phosphate => D-Glucono-1,5-lactone 6-phosphate. beta-D-Glucose 6-phosphate + NADP+ <=> D-Glucono-1,5-lactone 6-phosphate + NADPH + H+ (R02736, EC 1.1.1.363, 1.1.1.49). Catalysed by glucose-6-phosphate 1-dehydrogenase: zwf (RW095_39575), zwf (RW095_09135), zwf (RW095_13785). Alternatively: beta-D-Glucose 6-phosphate + NAD+ <=> D-Glucono-1,5-lactone 6-phosphate + NADH + H+ (R10907, EC 1.1.1.363). Catalysed by glucose-6-phosphate 1-dehydrogenase: zwf.
2) D-Glucono-1,5-lactone 6-phosphate => 6-Phospho-D-gluconate. D-Glucono-1,5-lactone 6-phosphate + H2O <=> 6-Phospho-D-gluconate (R02035, EC 3.1.1.31). Catalysed by 6-phosphogluconolactonase: pgl (RW095_39570); 6-phosphogluconolactonase: RW095_40265.
3) 6-Phospho-D-gluconate => D-Ribulose 5-phosphate. 6-Phospho-D-gluconate + NADP+ <=> D-Ribulose 5-phosphate + CO2 + NADPH + H+ (R01528, EC 1.1.1.44). Catalysed by 6-phosphogluconate dehydrogenase: gnd (RW095_21385), gndA (RW095_11900). Alternatively: 6-Phospho-D-gluconate + NAD+ <=> D-Ribulose 5-phosphate + CO2 + NADH + H+ (R10221, EC 1.1.1.343). Catalysed by 6-phosphogluconate dehydrogenase: gnd, gndA.
4) D-Ribulose 5-phosphate <=> D-Xylulose 5-phosphate (R01529, EC 5.1.3.1). Catalysed by ribulose-phosphate 3-epimerase: rpe (RW095_18760), rpe (RW095_33120).
5) From the product of step 3: D-Ribulose 5-phosphate <=> D-Ribose 5-phosphate. D-Ribose 5-phosphate <=> D-Ribulose 5-phosphate (R01056, EC 5.3.1.6). Catalysed by ribose 5-phosphate isomerase A: rpiA (RW095_26405).
6) D-Ribose 5-phosphate + D-Xylulose 5-phosphate <=> Sedoheptulose 7-phosphate + D-Glyceraldehyde 3-phosphate. Sedoheptulose 7-phosphate + D-Glyceraldehyde 3-phosphate <=> D-Ribose 5-phosphate + D-Xylulose 5-phosphate (R01641, EC 2.2.1.1). Catalysed by transketolase: tkt (RW095_18750), tkt (RW095_21255), tkt (RW095_32590), RW095_12485, RW095_12490.
7) Sedoheptulose 7-phosphate + D-Glyceraldehyde 3-phosphate <=> D-Erythrose 4-phosphate + D-Fructose 6-phosphate (R08575, EC 2.2.1.2). Catalysed by transaldolase: tal (RW095_40195).
8) D-Erythrose 4-phosphate + D-Xylulose 5-phosphate <=> D-Fructose 6-phosphate + D-Glyceraldehyde 3-phosphate. D-Fructose 6-phosphate + D-Glyceraldehyde 3-phosphate <=> D-Erythrose 4-phosphate + D-Xylulose 5-phosphate (R01067, EC 2.2.1.1). Catalysed by transketolase: tkt, RW095_12485, RW095_12490.
9) D-Fructose 6-phosphate <=> alpha-D-Glucose 6-phosphate. alpha-D-Glucose 6-phosphate <=> D-Fructose 6-phosphate (R13199, EC 5.3.1.9). Catalysed by glucose-6-phosphate isomerase: pgi (RW095_27700); glucose-6-phosphate isomerase, archaeal: RW095_08460.
10) alpha-D-Glucose 6-phosphate <=> beta-D-Glucose 6-phosphate (R02739, EC 5.3.1.9). Catalysed by glucose-6-phosphate isomerase: pgi; glucose-6-phosphate isomerase, archaeal: RW095_08460.

Entner-Doudoroff pathway, glucose-6P => glyceraldehyde-3P + pyruvate (module M00008, complete in this genome)
1) beta-D-Glucose 6-phosphate => D-Glucono-1,5-lactone 6-phosphate. Reaction R02736 (zwf), as in step 1 of module M00004.
2) D-Glucono-1,5-lactone 6-phosphate => 6-Phospho-D-gluconate. Reaction R02035 (pgl, RW095_40265), as in step 2 of module M00004.
3) 6-Phospho-D-gluconate => 2-Dehydro-3-deoxy-6-phospho-D-gluconate. 6-Phospho-D-gluconate <=> 2-Dehydro-3-deoxy-6-phospho-D-gluconate + H2O (R02036, EC 4.2.1.12). Catalysed by phosphogluconate dehydratase: edd (RW095_32495).
4) 2-Dehydro-3-deoxy-6-phospho-D-gluconate <=> D-Glyceraldehyde 3-phosphate + Pyruvate (R05605, EC 4.1.2.14). Catalysed by 2-dehydro-3-deoxyphosphogluconate aldolase / (4S)-4-hydroxy-2-oxoglutarate aldolase: eda (RW095_32490).

Further reactions
* D-Fructose 1,6-bisphosphate <=> D-Glyceraldehyde 3-phosphate. D-Fructose 1,6-bisphosphate <=> Glycerone phosphate + D-Glyceraldehyde 3-phosphate (R01068, EC 4.1.2.13). Catalysed by fructose-bisphosphate aldolase, class I: RW095_21360; fructose-bisphosphate aldolase, class II: fba (RW095_18755), fba (RW095_32035).
* D-Ribose 5-phosphate <=> 5-Phospho-alpha-D-ribose 1-diphosphate. ATP + D-Ribose 5-phosphate <=> AMP + 5-Phospho-alpha-D-ribose 1-diphosphate (R01049, EC 2.7.6.1). Catalysed by ribose-phosphate pyrophosphokinase: RW095_36880.
* 2-Dehydro-3-deoxy-D-gluconate => 2-Dehydro-3-deoxy-6-phospho-D-gluconate. ATP + 2-Dehydro-3-deoxy-D-gluconate <=> ADP + 2-Dehydro-3-deoxy-6-phospho-D-gluconate (R01541, EC 2.7.1.45). Catalysed by 2-dehydro-3-deoxygluconokinase: RW095_27440, RW095_29060.
* D-Xylulose 5-phosphate => D-Glyceraldehyde 3-phosphate. D-Xylulose 5-phosphate + Orthophosphate <=> Acetyl phosphate + D-Glyceraldehyde 3-phosphate + H2O (R01621, EC 4.1.2.9). Catalysed by xylulose-5-phosphate/fructose-6-phosphate phosphoketolase: RW095_18260, RW095_21405.
* D-Fructose 1,6-bisphosphate => D-Fructose 6-phosphate. D-Fructose 1,6-bisphosphate + H2O <=> D-Fructose 6-phosphate + Orthophosphate (R00762, EC 3.1.3.11). Catalysed by fructose-1,6-bisphosphatase I / sedoheptulose-1,7-bisphosphatase: RW095_18740; fructose-1,6-bisphosphatase I: RW095_23015.
* alpha-D-Glucose 6-phosphate <=> beta-D-Fructose 6-phosphate (R02740, EC 5.3.1.9). Catalysed by glucose-6-phosphate isomerase: pgi; glucose-6-phosphate isomerase, archaeal: RW095_08460.
* D-Gluconic acid => 6-Phospho-D-gluconate. ATP + D-Gluconic acid <=> ADP + 6-Phospho-D-gluconate (R01737, EC 2.7.1.12). Catalysed by gluconokinase: RW095_32480.
* D-Gluconic acid <=> 2-Keto-D-gluconic acid. D-Gluconic acid + NADP+ <=> 2-Keto-D-gluconic acid + NADPH + H+ (R01739, EC 1.1.1.215). Catalysed by glyoxylate/hydroxypyruvate/2-ketogluconate reductase: RW095_06440, RW095_23695, RW095_29050.
* D-Glucono-1,5-lactone => D-Gluconic acid. D-Glucono-1,5-lactone + H2O <=> D-Gluconic acid (R01519, EC 3.1.1.17). Catalysed by gluconolactonase: RW095_17400, RW095_01955, RW095_06470.
* D-Ribose <=> D-Ribose 5-phosphate. ATP + D-Ribose <=> ADP + D-Ribose 5-phosphate (R01051, EC 2.7.1.15). Catalysed by ribokinase: RW095_05775, rbsK (RW095_28570), rbsK (RW095_28970).
* alpha-D-Ribose 1-phosphate <=> D-Ribose 5-phosphate (R01057, EC 5.4.2.2). Catalysed by phosphomannomutase / phosphoglucomutase: RW095_39100.
* beta-D-Glucose <=> D-Glucono-1,5-lactone. beta-D-Glucose + NAD+ <=> D-Glucono-1,5-lactone + NADH + H+ (R01520, EC 1.1.1.47). Catalysed by glucose 1-dehydrogenase: RW095_13320.
* beta-D-Glucose <=> D-Glucono-1,5-lactone. beta-D-Glucose + NADP+ <=> D-Glucono-1,5-lactone + NADPH + H+ (R01521, EC 1.1.1.47). Catalysed by glucose 1-dehydrogenase: RW095_13320.
* 2-Deoxy-D-ribose 5-phosphate <=> D-Glyceraldehyde 3-phosphate. 2-Deoxy-D-ribose 5-phosphate <=> D-Glyceraldehyde 3-phosphate + Acetaldehyde (R01066, EC 4.1.2.4). Catalysed by deoxyribose-phosphate aldolase: deoC (RW095_28580).
* Deoxyribose <=> 2-Deoxy-D-ribose 5-phosphate. 2-Deoxy-D-ribose 5-phosphate + ADP <=> Deoxyribose + ATP (R02750, EC 2.7.1.15). Catalysed by ribokinase: RW095_05775, rbsK.
* D-Glucose => D-Glucono-1,5-lactone. D-Glucose + Ubiquinone <=> D-Glucono-1,5-lactone + Ubiquinol (R06620, EC 1.1.5.2). Catalysed by quinoprotein glucose dehydrogenase: RW095_03585, RW095_10585.
* D-Ribose 1,5-bisphosphate => 5-Phospho-alpha-D-ribose 1-diphosphate. D-Ribose 1,5-bisphosphate + ATP <=> 5-Phospho-alpha-D-ribose 1-diphosphate + ADP (R06836, EC 2.7.4.23). Catalysed by ribose 1,5-bisphosphokinase: phnN (RW095_17895).

Modules complete in this genome
* Pentose phosphate pathway (Pentose phosphate cycle) (M00004)
* PRPP biosynthesis, ribose-5P => PRPP (M00005)
* Pentose phosphate pathway, oxidative phase, glucose-6P => ribulose-5P (M00006)
* Pentose phosphate pathway, non-oxidative phase, fructose-6P => ribose-5P (M00007)
* Entner-Doudoroff pathway, glucose-6P => glyceraldehyde-3P + pyruvate (M00008)
